RNA biosynthesis > RNA polymerase II-dependent transcription > upstream transcription pausing > regulatory protein (BDR)
Coffea canephora, MapMan bin assignment (PLAZA 5.0)

Identifier: 15.3.7.1
Parent bin: RNA biosynthesis > RNA polymerase II-dependent transcription > upstream transcription pausing

Genes assigned to this bin (1):
- Cc08_g08330
